Gluconeogenesis in Baumannia cicadellinicola Hc Homalodisca coagulata

Genome GCF_000013185.1 (Gammaproteobacteria); 2 of 6 orthologous groups present.

- PckA, Phosphoenolpyruvate carboxykinase, ATP-dependent (COG1866; EC 4.1.1.49): BCI_RS00065 (WP_011520225.1, 538 aa)
- SuhB, Archaeal fructose-1,6-bisphosphatase (COG0483; EC 3.1.3.11): BCI_RS00025 (WP_011520217.1, 268 aa)
Not found in this genome: PpsA (COG0574), PckG (COG1274), Fbp (COG0158), FbpC (COG3855)
